Mureine biosynthesis in Dietzia timorensis ID05-A0528

Genome GCF_001659785.1 (Actinomycetota); 11 of 11 orthologous groups present.

- MurA, UDP-N-acetylglucosamine enolpyruvyl transferase (COG0766; EC 2.5.1.7): BJL86_RS04025 (WP_067476540.1, 419 aa)
  phosphoenolpyruvate + UDP-N-acetyl-alpha-D-glucosamine = UDP-N-acetyl-3-O-(1-carboxyvinyl)-alpha-D-glucosamine + phosphate
- MurB, UDP-N-acetylmuramate dehydrogenase (COG0812; 1.3.1.98): BJL86_RS13530 (WP_075845180.1, 382 aa)
  UDP-N-acetyl-alpha-D-muramate + NADP(+) = UDP-N-acetyl-3-O-(1-carboxyvinyl)-alpha-D-glucosamine + NADPH + H(+)
- MurC, UDP-N-acetylmuramate-alanine ligase (COG0773; EC 6.3.2.8): BJL86_RS06865 (WP_067473145.1, 482 aa)
  UDP-N-acetyl-alpha-D-muramate + L-alanine + ATP = UDP-N-acetyl-alpha-D-muramoyl-L-alanine + ADP + phosphate + H(+)
- MurD, UDP-N-acetylmuramoylalanine-D-glutamate ligase (COG0771; EC 6.3.2.9): BJL86_RS06850 (WP_067473154.1, 501 aa)
  UDP-N-acetyl-alpha-D-muramoyl-L-alanine + D-glutamate + ATP = UDP-N-acetyl-alpha-D-muramoyl-L-alanyl-D-glutamate + ADP + phosphate + H(+)
- MurE, UDP-N-acetylmuramyl tripeptide synthase (COG0769; EC 6.3.2.13): BJL86_RS02410 (WP_083657609.1, 449 aa), BJL86_RS06835 (WP_231887165.1, 532 aa)
  UDP-N-acetyl-alpha-D-muramoyl-L-alanyl-D-glutamate + meso-2,6-diaminopimelate + ATP = UDP-N-acetyl-alpha-D-muramoyl-L-alanyl-gamma-D-glutamyl-meso-2,6-diaminopimelate + ADP + phosphate + H(+)
- MurF, UDP-N-acetylmuramyl pentapeptide synthase (COG0770; EC 6.3.2.10): BJL86_RS06840 (WP_067473160.1, 490 aa)
  UDP-N-acetyl-alpha-D-muramoyl-L-alanyl-gamma-D-glutamyl-L-lysine + D-alanyl-D-alanine + ATP = UDP-N-acetyl-alpha-D-muramoyl-L-alanyl-gamma-D-glutamyl-L-lysyl-D-alanyl-D-alanine + ADP + phosphate + H(+)
- Rfe, UDP-N-acetylmuramyl pentapeptide phosphotransferase/UDP-N-acetylglucosamine-1-phosphate transferase (COG0472; EC 2.7.8.13): BJL86_RS06845 (WP_067473157.1, 363 aa), BJL86_RS09915 (WP_067472033.1, 401 aa)
  UDP-N-acetyl-alpha-D-muramoyl-L-alanyl-gamma-D-glutamyl-L-lysyl-D-alanyl-D-alanine + di-trans,octa-cis-undecaprenyl phosphate = Mur2Ac(oyl-L-Ala-gamma-D-Glu-L-Lys-D-Ala-D-Ala)-di-trans,octa-cis-undecaprenyl diphosphate + UMP
- MurG, UDP-N-acetylglucosamine:LPS N-acetylglucosamine transferase (COG0707; EC 2.4.1.227): BJL86_RS06860 (WP_082908414.1, 369 aa)
  Mur2Ac(oyl-L-Ala-gamma-D-Glu-L-Lys-D-Ala-D-Ala)-di-trans,octa-cis-undecaprenyl diphosphate + UDP-N-acetyl-alpha-D-glucosamine = beta-D-GlcNAc-(1->4)-Mur2Ac(oyl-L-Ala-gamma-D-Glu-L-Lys-D-Ala-D-Ala)-di-trans,octa-cis-undecaprenyl diphosphate + UDP + H(+)
- MurI, Glutamate racemase (COG0796; EC 5.1.1.3): BJL86_RS05575 (WP_067470679.1, 286 aa)
  L-glutamate = D-glutamate
- DdlA, D-alanine-D-alanine ligase (COG1181; EC 6.3.2.4): BJL86_RS09565 (WP_156515409.1, 369 aa)
  2 D-alanine + ATP = D-alanyl-D-alanine + ADP + phosphate + H(+)
- Alr, Alanine racemase (COG0787; EC 5.1.1.1): BJL86_RS04460 (WP_067475187.1, 399 aa)
  L-alanine = D-alanine
